proanthocyanidins biosynthesis from flavanols

Organism: Solanum melongena
Source: EggplantCyc enzyme list, placed on PMN pathways by enzyme name (computationally predicted pathway/genome database)

Reactions in order:
1. a (2R,3S,4S)-leucoanthocyanidin + 2-oxoglutarate + dioxygen => a (4S)- 2,3-dehydroflavan-3,4-diol + succinate + CO2 + H2O (EC 1.14.20.4; RXN-18348)
   enzyme: anthocyanidin synthase, encoded by SME2.5_03504.1_G00004.1, SME2.5_03891.1_G00004.1, SME2.5_03891.1_G00007.1, SME2.5_01638.1_G00003.1, SME2.5_01638.1_G00005.1
2. a (4S)- 2,3-dehydroflavan-3,4-diol + H+ => an anthocyanidin with a 3-hydroxy group + H2O (RXN-18349; spontaneous)
3. an anthocyanidin with a 3-hydroxy group + 2 NAD(P)H + H+ => a (2R,3R)-flavan-3-ol + 2 NAD(P)+ (EC 1.3.1.77; RXN-10693)
   enzyme: anthocyanidin reductase, encoded by SME2.5_14629.1_G00001.1, SME2.5_02752.1_G00006.1
4. a (2R,3R)-flavan-3-ol + UDP-α-D-glucose => a (2R,3R)-flavan-3-ol-3'-O-glucoside + UDP + H+ (EC 2.4.1; RXN-17698)
   no enzyme is linked to this step in the database
5. a (2R,3S,4S)-leucoanthocyanidin + NADPH + H+ => a (2R,3S)-flavan-3-ol + NADP+ + H2O (EC 1.17.1.3; RXN-10692)
   no enzyme is linked to this step in the database
6. a (2R,3S)-flavan-3-ol + UDP-α-D-glucose => a (2R,3S)-flavan-3-ol-3'-O-glucoside + UDP + H+ (EC 2.4.1; RXN-17699)
   no enzyme is linked to this step in the database
7. a (2R,3R)-flavan-3-ol-3'-O-glucoside + a (2R,3S)-flavan-3-ol-3'-O-glucoside + dioxygen => a proanthocyanidin + 2 H2O + 2 β-D-glucopyranose (RXN-10691)
   no enzyme is linked to this step in the database
   follows step 4

Genes (7): SME2.5_03504.1_G00004.1, SME2.5_03891.1_G00004.1, SME2.5_03891.1_G00007.1, SME2.5_01638.1_G00003.1, SME2.5_01638.1_G00005.1, SME2.5_14629.1_G00001.1, SME2.5_02752.1_G00006.1

Identifier: PWY-641
Pathway class: Proanthocyanidin Biosynthesis
Linked pathways: an anthocyanidin -> anthocyanin biosynthesis; (2R,3S,4S)-leucocyanidin -> leucopelargonidin and leucocyanidin biosynthesis; (2R,3S,4S)-leucopelargonidin -> leucopelargonidin and leucocyanidin biosynthesis
Evidence in the reference record: experimental
References: PMID 12376625, 12368498, 11549766, 11283341

Summary (from the reference record of this pathway):
Proanthocyanin biosynthesis occurs in Arabidopsis mainly in the seed coat. Proanthocyanidin is a condensed tannin, or polymeric flavonol.
